Protein lipoylation via exogenous pathway in Sunxiuqinia elliptica

Class: Protein modification. Proteins placed by automatic annotation (unreviewed entries).

Sub-pathway: protein N(6)-(lipoyl)lysine from lipoate
Step 1 of 2: lipoate--protein ligase (EC 6.3.1.20). Genes: SAMN05216283_101256 (A0A1I2B0L4), SAMN05216283_103209 (A0A1I2H1L4)
  L-lysyl-[lipoyl-carrier protein] + (R)-lipoate + ATP = N(6)-[(R)-lipoyl]-L-lysyl-[lipoyl-carrier protein] + AMP + diphosphate + H(+) [RHEA:49288]
